One subsystem of KBase model GCF_000981505.1, a genome-scale metabolic model of Candidatus Methylopumilus planktonicus: 6 reactions and 6 genes.
The model file names no subsystems; reactions are grouped by the subsystem or pathway that their identifiers have in BiGG, VMH, KEGG or MetaCyc, so a group may be only a fragment of its pathway.

reaction | equation | compartment | EC | gene rule | PMID
UDP-N-acetylmuramate:NADP+ oxidoreductase | NADP + UDP-MurNAc <=> NADPH + H+ + UDP-N-acetylglucosamine enolpyruvate | cytosol | 1.1.1.158, 1.3.1.98 | BN1208_RS05920 | -
Phosphoenolpyruvate:UDP-N-acetyl-D-glucosamine 1-carboxyvinyl-transferase | UDP-N-acetylglucosamine + Phosphoenolpyruvate <=> Phosphate + UDP-N-acetylglucosamine enolpyruvate | cytosol | 2.5.1.7 | BN1208_RS00895 | -
Acetyl-CoA:D-glucosamine-1-phosphate N-acetyltransferase | Acetyl-CoA + D-Glucosamine1-phosphate => CoA + H+ + N-Acetyl-D-glucosamine1-phosphate | cytosol | 2.3.1.157 | BN1208_RS07005 | -
UTP:N-acetyl-alpha-D-glucosamine-1-phosphate uridylyltransferase | UTP + N-Acetyl-D-glucosamine1-phosphate <=> PPi + UDP-N-acetylglucosamine | cytosol | 2.7.7.23 | BN1208_RS07005 | -
UDP-N-acetyl-D-glucosamine 4-epimerase | UDP-N-acetylglucosamine <=> UDP-N-acetyl-D-galactosamine | cytosol | 5.1.3.2, 5.1.3.7 | BN1208_RS04545 and BN1208_RS04580 | -
D-Glucosamine 1-phosphate 1,6-phosphomutase | D-Glucosamine1-phosphate <=> D-Glucosamine phosphate | cytosol | 5.4.2.10 | BN1208_RS05185 | -

Subsystem: Amino sugar and nucleotide sugar metabolism